EMBL GEMs Streptomyces davawensis JCM 4913: Folate Metabolism
Organism: Streptomyces davawensis JCM 4913
14 reactions and 16 genes.
The model file names no subsystems; reactions are grouped by the subsystem or pathway that their identifiers have in BiGG, VMH, KEGG or MetaCyc, so a group may be only a fragment of its pathway.

1. Glycolaldehyde dehydrogenase (GCALDD), EC 1.2.1.21
   Glycolaldehyde + H2O + NAD+ → Glycolate + 2 H+ + NADH  (cytosol)
   Genes: WP_015658242.1 or WP_015658341.1 or WP_015658806.1 or WP_078598958.1

2. 2-amino-4-hydroxy-6-hydroxymethyldihydropteridine diphosphokinase (HPPK)
   ATP + 2 Amino 4 hydroxy 6 hydroxymethyl 7 8 dihydropteridine → AMP + H+ + 2 Amino 4 hydroxy 6 hydroxymethyl 7 8 dihydropteridine diphosphate  (cytosol)
   Genes: WP_015658786.1

3. Dihydropteroate synthase (FOLD3), EC 2.5.1.15
   4-Aminobenzoate + 2 Amino 4 hydroxy 6 hydroxymethyl 7 8 dihydropteridine diphosphate → Dihydropteroate + Diphosphate  (cytosol)
   Genes: WP_015658026.1 or WP_078598833.1

4. Aminomethyltransferase (FOMETRi), EC 2.1.2.10
   5-Formyltetrahydrofolate + H+ → H2O + 5,10-Methenyltetrahydrofolate  (cytosol)
   Genes: WP_015657696.1 or WP_015659804.1

5. Methenyltetrahydrofolate cyclohydrolase (MTHFC), EC 3.5.4.9
   H2O + 5,10-Methenyltetrahydrofolate ⇌ 10-Formyltetrahydrofolate + H+  (cytosol)
   Genes: WP_015662111.1 or WP_041820823.1

6. Formyltetrahydrofolate deformylase (FTHFD), EC 3.5.1.10
   10-Formyltetrahydrofolate + H2O → Formate + H+ + 5,6,7,8-Tetrahydrofolate  (cytosol)
   Genes: WP_015659687.1 or WP_015662105.1

7. Glycine Cleavage System (GLYCL), EC 2.1.2.10
   Glycine + NAD+ + 5,6,7,8-Tetrahydrofolate → CO2 + 5,10-Methylenetetrahydrofolate + NADH + Ammonium  (cytosol)
   Genes: WP_015657697.1

8. Methylenetetrahydrofolate dehydrogenase (NADP) (MTHFD), EC 1.5.1.5
   5,10-Methylenetetrahydrofolate + NADP+ ⇌ 5,10-Methenyltetrahydrofolate + NADPH  (cytosol)
   Genes: WP_015662111.1 or WP_041820823.1

9. Tetrahydrofolate aminomethyltransferase (THFAT), EC 2.1.2.10
   H2O + 5,10-Methenyltetrahydrofolate → 5-Formyltetrahydrofolate + H+  (cytosol)
   Genes: WP_015658330.1

10. 5 formethyltetrahydrofolate cyclo ligase (FTHFCL), EC 6.3.3.2
   5-Formyltetrahydrofolate + ATP → ADP + 5,10-Methenyltetrahydrofolate + Phosphate  (cytosol)
   Genes: WP_015659804.1

11. Methylenetetrahydrofolate dehydrogenase  NAD (MTHFD2i), EC 1.5.1.15
   5,10-Methylenetetrahydrofolate + NAD+ → 5,10-Methenyltetrahydrofolate + NADH  (cytosol)
   Genes: WP_015662111.1 or WP_041820823.1

12. 5,10-methylenetetrahydrofolate reductase (NADH) (MTHFR2), EC 1.5.1.20
   2 H+ + 5,10-Methylenetetrahydrofolate + NADH → 5-Methyltetrahydrofolate + NAD+  (cytosol)
   Genes: WP_015661051.1

13. 5,10-methylenetetrahydrofolate reductase (NADH) (MTHFR2_1), EC 1.5.1.20
   H+ + 5,10-Methylenetetrahydrofolate + NADH → 5-Methyltetrahydrofolate + NAD+  (cytosol)
   Genes: WP_015661051.1

14. 5 10 methylenetetrahydrofolatereductase  NADPH (MTHFR3), EC 1.5.1.20
   2 H+ + 5,10-Methylenetetrahydrofolate + NADPH → 5-Methyltetrahydrofolate + NADP+  (cytosol)
   Genes: WP_015661051.1

Genes: WP_015658026.1, WP_078598833.1, WP_015657696.1, WP_015659804.1, WP_015659687.1, WP_015662105.1, WP_015658242.1, WP_015658341.1, WP_015658806.1, WP_078598958.1, WP_015657697.1, WP_015658786.1, WP_015662111.1, WP_041820823.1, WP_015661051.1, WP_015658330.1